Dimethylallyl diphosphate biosynthesis in Deinococcus reticulitermitis

Class: Isoprenoid biosynthesis. Proteins placed by automatic annotation (unreviewed entries).

Sub-pathway: dimethylallyl diphosphate from (2E)-4-hydroxy-3-methylbutenyl diphosphate
Step 1 of 1: 4-hydroxy-3-methylbut-2-enyl diphosphate reductase (EC 1.17.7.4). Genes: ispH (SAMN04488058_10469, A0A1H6W9M3)
  dimethylallyl diphosphate + 2 oxidized [2Fe-2S]-[ferredoxin] + H2O = (2E)-4-hydroxy-3-methylbut-2-enyl diphosphate + 2 reduced [2Fe-2S]-[ferredoxin] + 2 H(+) [RHEA:24825]
  isopentenyl diphosphate + 2 oxidized [2Fe-2S]-[ferredoxin] + H2O = (2E)-4-hydroxy-3-methylbut-2-enyl diphosphate + 2 reduced [2Fe-2S]-[ferredoxin] + 2 H(+) [RHEA:24488]
